# Phenylalanine metabolism - Cottoperca gobio
KEGG pathway cgob00360
Organism: Cottoperca gobio (Eukaryotes > Animals > Fishes > other Teleostei)
The steps and any description are KEGG's general ones. This genome's genes are matched to them by orthology.
Class: Metabolism > Amino acid metabolism

[Reactions]
- Phenylpyruvate <=> L-Phenylalanine. L-Phenylalanine + 2-Oxoglutarate <=> Phenylpyruvate + L-Glutamate (R00694, EC 2.6.1.1, 2.6.1.5). Catalysed by tyrosine aminotransferase: tat (115010010); aspartate aminotransferase, cytoplasmic: got1l1 (115013666), got1 (115020030); aspartate aminotransferase, mitochondrial: got2 (115005117).
- Phenylpyruvate => 2-Hydroxyphenylacetate. Phenylpyruvate + Oxygen <=> 2-Hydroxyphenylacetate + CO2 (R01372, EC 1.13.11.27). Catalysed by 4-hydroxyphenylpyruvate dioxygenase: hpda (115019079), 115014148.
- Phenylacetaldehyde <=> Phenylacetic acid. Phenylacetaldehyde + NAD+ + H2O <=> Phenylacetic acid + NADH + H+ (R02536, EC 1.2.1.5). Catalysed by aldehyde dehydrogenase (NAD(P)+): aldh3b4 (115014103).
- Phenylacetaldehyde <=> Phenylacetic acid. Phenylacetaldehyde + NADP+ + H2O <=> Phenylacetic acid + NADPH + H+ (R02537, EC 1.2.1.5). Catalysed by aldehyde dehydrogenase (NAD(P)+): aldh3b4.
- Phenylpyruvate <=> 2-Hydroxy-3-phenylpropenoate (R01378, EC 5.3.2.1). Catalysed by phenylpyruvate tautomerase: mif (115014986).
- L-Phenylalanine => Phenylpyruvate. L-Phenylalanine + H2O + Oxygen <=> Phenylpyruvate + Ammonia + Hydrogen peroxide (R00689, EC 1.4.3.2). Catalysed by L-amino-acid oxidase: il4i1 (115017826), 115024066.
- L-Phenylalanine => Phenethylamine. L-Phenylalanine <=> Phenethylamine + CO2 (R00699, EC 4.1.1.28). Catalysed by aromatic-L-amino-acid/L-tryptophan decarboxylase: ddc (115021305).
- Phenethylamine <=> Phenylacetaldehyde. Phenethylamine + Oxygen + H2O <=> Phenylacetaldehyde + Ammonia + Hydrogen peroxide (R02613, EC 1.4.3.21, 1.4.3.4). Catalysed by monoamine oxidase: maoa (115026664), 115016999; primary-amine oxidase: aoc2 (115011963).
- L-Phenylalanine => L-Tyrosine. Tetrahydrobiopterin + L-Phenylalanine + Oxygen <=> Dihydrobiopterin + L-Tyrosine + H2O (R01795, EC 1.14.16.1). Catalysed by phenylalanine-4-hydroxylase: pah (115028354).

[Compounds on the reference map, across all species]
Pyruvate; Acetyl-CoA; Succinate; L-Phenylalanine; L-Tyrosine; Acetaldehyde; Succinyl-CoA; Fumarate; Phenylpyruvate; trans-Cinnamate; Benzoyl-CoA; Phenylacetyl-CoA; 2-Hydroxy-2,4-pentadienoate; Phenylacetaldehyde; 4-Hydroxyphenylacetate; 3-(2-Hydroxyphenyl)propanoate; trans-2-Hydroxycinnamate; alpha-Oxo-benzeneacetic acid; 3-Oxoadipyl-CoA; D-Phenylalanine; 2-Phenylacetamide; 2-Hydroxy-3-phenylpropenoate; N-Acetyl-L-phenylalanine; 4-Hydroxy-2-oxopentanoate; 3-(2,3-Dihydroxyphenyl)propanoate; Phenylacetylglutamine; 2-Hydroxy-6-oxonona-2,4-diene-1,9-dioate; Phenethylamine; 3-Hydroxyphenylacetate; Phenylacetylglycine; Phenyllactate; Phenylpropanoate; 2-Hydroxyphenylacetate; Phenylethyl alcohol; 2,6-Dihydroxyphenylacetate; Phenylacetic acid; 3-(3-Hydroxyphenyl)propanoic acid; cis-3-(Carboxy-ethyl)-3,5-cyclo-hexadiene-1,2-diol; trans-3-Hydroxycinnamate; cis-3-(3-Carboxyethenyl)-3,5-cyclohexadiene-1,2-diol; trans-2,3-Dihydroxycinnamate; 2-Hydroxy-6-ketononatrienedioate; 5-Carboxy-2-pentenoyl-CoA; (3S)-3-Hydroxyadipyl-CoA; Phenylglyoxylyl-CoA; 3-Oxo-5,6-dehydrosuberyl-CoA; 3-Oxo-5,6-dehydrosuberyl-CoA semialdehyde; 2-Oxepin-2(3H)-ylideneacetyl-CoA; 2-(1,2-Epoxy-1,2-dihydrophenyl)acetyl-CoA

[Related pathways]
- Glycolysis / Gluconeogenesis; Citrate cycle (TCA cycle); Tyrosine metabolism; Phenylalanine, tyrosine and tryptophan biosynthesis
